One subsystem of AGORA2 Parabacteroides distasonis ERR1022462, a genome-scale metabolic model of Parabacteroides distasonis ERR1022462, version 2.01: 10 reactions and 9 genes.
Reactions are grouped by the subsystem they have in other AGORA2 strains.

- apoprotein + CoA => acyl carrier protein + H+ + adenosine 3,5-bismonophosphate(4-) in the cytoplasm. acyl-carrier protein synthase (EC 2.7.8.7), no gene assigned.
- 3-methyl-2-oxobutanoate + H2O + 5,10-Methylenetetrahydrofolate => 2-Dehydropantoate + 5,6,7,8-Tetrahydrofolate in the cytoplasm. 3-methyl-2-oxobutanoate hydroxymethyltransferase (EC 2.1.2.11), encoded by ERR1022462.contigs.RAST.CDS.1500.
- 2-Dehydropantoate + H+ + NADPH <=> NADP+ + (R)-Pantoate in the cytoplasm. 2 dehydropantoate 2 reductase (EC 1.1.1.169), encoded by ERR1022462.contigs.RAST.CDS.2181 or ERR1022462.contigs.RAST.CDS.2764.
- beta-alanine + ATP + (R)-Pantoate => AMP + H+ + (R)-Pantothenate + Diphosphate in the cytoplasm. pantothenate synthase (EC 6.3.2.1), encoded by ERR1022462.contigs.RAST.CDS.2854.
- ATP + (R)-Pantothenate => D-4-Phosphopantothenate + ADP + H+ in the cytoplasm. Pantothenate Kinase (EC 2.7.1.33), encoded by ERR1022462.contigs.RAST.CDS.2821 or ERR1022462.contigs.RAST.CDS.3112.
- D-4-Phosphopantothenate + ATP + L-cysteine => N-((R)-4-Phosphopantothenoyl)-L-cysteine + AMP + H+ + Diphosphate in the cytoplasm. Phosphopantothenate-Cysteine Ligase (EC 6.3.2.-, 6.3.2.5), encoded by ERR1022462.contigs.RAST.CDS.1430.
- N-((R)-4-Phosphopantothenoyl)-L-cysteine + H+ => CO2 + Pantetheine 4-phosphate in the cytoplasm. Phosphopantothenoylcysteine Decarboxylase (EC 4.1.1.36), encoded by ERR1022462.contigs.RAST.CDS.1430 and ERR1022462.contigs.RAST.CDS.1430.
- ATP + H+ + Pantetheine 4-phosphate => Dephospho-CoA + Diphosphate in the cytoplasm. Phosphopantetheine Adenylyltransferase (Ec 2.7.7.3), encoded by ERR1022462.contigs.RAST.CDS.157.
- ATP + Dephospho-CoA => ADP + CoA + H+ in the cytoplasm. Dephospho Coenzyme A Kinase (EC 2.7.1.24), encoded by ERR1022462.contigs.RAST.CDS.717.
- D-4-Phosphopantothenate + CTP + L-cysteine => N-((R)-4-Phosphopantothenoyl)-L-cysteine + CMP + H+ + Diphosphate in the cytoplasm. (R)-4-Phosphopantothenate:L-Cysteine Ligase Ec:6.3.2.5, encoded by ERR1022462.contigs.RAST.CDS.1430.

Subsystem: CoA synthesis